Glycine and Serine Metabolism in Anaerobacillus alkalilacustris DSM 18345
Subsystem of EMBL GEMs Anaerobacillus alkalilacustris DSM 18345, a genome-scale metabolic model of Anaerobacillus alkalilacustris DSM 18345. It holds 7 reactions and 10 genes.
The model file names no subsystems; reactions are grouped by the subsystem or pathway that their identifiers have in BiGG, VMH, KEGG or MetaCyc, so a group may be only a fragment of its pathway.

- ATP + (R)-Glycerate → D-Glycerate 2-phosphate + ADP + H+ in the cytosol. Glycerate kinase (EC 2.7.1.31), encoded by WP_071307931.1.
- 3-Phospho-D-glycerate + Nicotinamide adenine dinucleotide → 3-Phosphohydroxypyruvate + H+ + Nicotinamide adenine dinucleotide - reduced in the cytosol. Phosphoglycerate dehydrogenase (EC 1.1.1.95), encoded by WP_071308242.1 or WP_071309173.1.
- 3-Phosphohydroxypyruvate + L-Glutamate → 2-Oxoglutarate + O-Phospho-L-serine in the cytosol. Phosphoserine transaminase (EC 2.6.1.52), encoded by WP_071308536.1.
- H2O + O-Phospho-L-serine → Phosphate + L-Serine in the cytosol. Phosphoserine phosphatase (L-serine) (EC 3.1.3.3), encoded by WP_071309557.1.
- L-Serine + 5,6,7,8-Tetrahydrofolate ⇌ Glycine + H2O + 5,10-Methylenetetrahydrofolate in the cytosol. Glycine hydroxymethyltransferase, reversible (EC 2.1.2.1), encoded by WP_071310432.1.
- Acetyl-CoA + Glycine ⇌ L-2-Amino-3-oxobutanoate + Coenzyme A in the cytosol. Glycine C-acetyltransferase (EC 2.3.1.37), encoded by WP_071309661.1.
- L-Serine → Ammonium + Pyruvate in the cytosol. L-serine deaminase (EC 4.3.1.19), encoded by WP_071309501.1 or (WP_071309804.1 and WP_071309805.1).

Genes: WP_071310432.1, WP_071309661.1, WP_071307931.1, WP_071308242.1, WP_071309173.1, WP_071308536.1, WP_071309557.1, WP_071309501.1, WP_071309804.1, WP_071309805.1